PlantSEED subsystem: UDP-L-arabinose biosynthesis

Organism: Eutrema salsugineum. PlantSEED functional roles with their genes and reactions; genes were assigned by protein similarity to curated Arabidopsis enzymes.

UDP-arabinose 4-epimerase (EC 5.1.3.5)
  genes: Thhalv10000899m, Thhalv10007740m, Thhalv10025334m
  UDP-L-arabinose <=> UDP-xylose
UDP-sugar pyrophosphorylase (EC 2.7.7.64)
  genes: Thhalv10000457m, Thhalv10016553m
  UTP + H+ + beta-L-Arabinose 1-phosphate <=> PPi + UDP-L-ARABINOSE
  PPi + UDPgalacturonate <=> UTP + H+ + D-Galacturonate 1-phosphate
  UTP + H+ + 1-Phospho-alpha-D-glucuronate <=> PPi + UDPglucuronate
L-arabinokinase (EC 2.7.1.46)
  genes: Thhalv10024313m
  ATP + alpha-L-Arabinose <=> ADP + H+ + beta-L-Arabinose 1-phosphate

Class: Carbohydrates

MetaCyc pathways covered: UDP-β-L-arabinose biosynthesis I (from UDP-α-D-xylose); UDP-β-L-arabinose biosynthesis II (from β-L-arabinose)